1,6-anhydro-N-acetylmuramate degradation in Kangiella sediminilitoris

Class: Amino-sugar metabolism. Proteins placed by automatic annotation (unreviewed entries).

Member: anhydro-N-acetylmuramic acid kinase (EC 2.7.1.170). Genes: anmK (KS2013_2012, A0A1B3BD19)
  1,6-anhydro-N-acetyl-beta-muramate + ATP + H2O = N-acetyl-D-muramate 6-phosphate + ADP + H(+) [RHEA:24952]
